A KEGG organism pathway
Organism: Flavobacterium oreochromis (Prokaryotes > Bacteria > Bacteroidota > Flavobacterium)
Genes are placed on KEGG's reference pathway by orthology. The organism may not use every step.

Reactions
* Succinate + Quinone => Fumarate + Hydroquinone. Quinone + Succinate <=> Hydroquinone + Fumarate (R02164, EC 1.3.5.1). Catalysed by succinate dehydrogenase flavoprotein subunit: JJC03_04885; succinate dehydrogenase iron-sulfur subunit: JJC03_04880.
* Ubiquinone + NADH + H+ => Ubiquinol + NAD+. Ubiquinone + NADH + H+ + 4 H+ <=> Ubiquinol + NAD+ + 4 H+ (R11945, EC 7.1.1.2). Catalysed by NADH-quinone oxidoreductase subunit A: JJC03_06910; NADH-quinone oxidoreductase subunit B: JJC03_06915; NADH-quinone oxidoreductase subunit C: JJC03_06920; NADH-quinone oxidoreductase subunit D: JJC03_06930; NADH-quinone oxidoreductase subunit E: JJC03_06935; NADH-quinone oxidoreductase subunit F: nuoF (JJC03_06940); NADH-quinone oxidoreductase subunit G: JJC03_06945; NADH-quinone oxidoreductase subunit H: nuoH (JJC03_06950); NADH-quinone oxidoreductase subunit I: nuoI (JJC03_06955); NADH-quinone oxidoreductase subunit J: JJC03_06960; NADH-quinone oxidoreductase subunit K: nuoK (JJC03_06965); NADH-quinone oxidoreductase subunit L: nuoL (JJC03_06970); NADH-quinone oxidoreductase subunit N: JJC03_06980.

Other genes on the map
* JJC03_11080: NAD(P)/FAD-dependent oxidoreductase [K03885; EC 1.6.5.9]
* JJC03_02855: cytochrome c oxidase subunit 3 [K02276; EC 7.1.1.9]
* JJC03_02860: cytochrome c oxidase subunit 3 [K02276; EC 7.1.1.9]
* JJC03_07025: cbb3-type cytochrome c oxidase subunit I [K02274; EC 7.1.1.9]
* JJC03_07020: cytochrome c oxidase subunit II [K02275; EC 7.1.1.9]
* JJC03_16405: COX15/CtaA family protein [K02259; EC 1.17.99.9]
* ccoN (JJC03_13060): cytochrome-c oxidase, cbb3-type subunit I [K15862; EC 7.1.1.9]
* JJC03_13065: CcoQ/FixQ family Cbb3-type cytochrome c oxidase assembly chaperone [K00407]
* JJC03_04165: c-type cytochrome [K08738]
* JJC03_05875: F0F1 ATP synthase subunit alpha [K02111; EC 7.1.2.2, 7.2.2.1]
* JJC03_06120: F0F1 ATP synthase subunit beta [K02112; EC 7.1.2.2, 7.2.2.1]
* atpH (JJC03_05870): ATP synthase F1 subunit delta [K02113]
* JJC03_06125: F0F1 ATP synthase subunit epsilon [K02114]
* atpB (JJC03_05855): F0F1 ATP synthase subunit A [K02108]
* JJC03_05865: F0F1 ATP synthase subunit B [K02109]
* JJC03_05860: ATP synthase F0 subunit C [K02110]
* JJC03_02165: inorganic diphosphatase [K01507; EC 3.6.1.1]

Name of this pathway: Oxidative phosphorylation - Flavobacterium oreochromis
KEGG pathway foe00190
Class: Metabolism > Energy metabolism

Modules complete in this genome
* Cytochrome c oxidase, prokaryotes (M00155)
